Tricarboxylic acid cycle in Mucilaginibacter pineti

Class: Carbohydrate metabolism. Proteins placed by automatic annotation (unreviewed entries).

Sub-pathway: (S)-malate from fumarate
Step 1 of 1: fumarate hydratase (EC 4.2.1.2). Genes: fumC (SAMN05216464_10424, A0A1G7ADF3)
  (S)-malate = fumarate + H2O [RHEA:12460]

Sub-pathway: oxaloacetate from (S)-malate (quinone route)
Step 1 of 1: malate dehydrogenase (quinone) (EC 1.1.5.4). Genes: mqo (SAMN05216464_103115, A0A1G6YVB7)
  (S)-malate + a quinone = a quinol + oxaloacetate [RHEA:46012]

Sub-pathway: isocitrate from oxaloacetate
Step 1 of 2: citrate synthase (unknown stereospecificity) (EC 2.3.3.16); citrate (Si)-synthase (EC 2.3.3.1). Genes: SAMN05216464_112128 (A0A1G7I2J3)
  oxaloacetate + acetyl-CoA + H2O = citrate + CoA + H(+) [RHEA:16845]
Step 2 of 2: aconitate hydratase (EC 4.2.1.3). Genes: SAMN05216464_116108 (A0A1G7KFC7)
  citrate = D-threo-isocitrate [RHEA:10336]

Sub-pathway: succinate from succinyl-CoA (ligase route)
Step 1 of 1: succinate--CoA ligase (ADP-forming) (EC 6.2.1.5); succinate--CoA ligase (GDP-forming) (EC 6.2.1.4). Genes: sucD (SAMN05216464_105170, A0A1G7BUB5), sucC (SAMN05216464_11436, A0A1G7J2W5)
  succinate + ATP + CoA = succinyl-CoA + ADP + phosphate [RHEA:17661]
  GTP + succinate + CoA = succinyl-CoA + GDP + phosphate [RHEA:22120]
